Phosphatidylethanolamine biosynthesis in Pseudomonas multiresinivorans

Class: Phospholipid metabolism. Proteins placed by automatic annotation (unreviewed entries).

Sub-pathway: phosphatidylethanolamine from CDP-diacylglycerol
Step 2 of 2: phosphatidylserine decarboxylase (EC 4.1.1.65). Genes: psd (G4G71_05885, A0A7Z3BIF4)
  a 1,2-diacyl-sn-glycero-3-phospho-L-serine + H(+) = a 1,2-diacyl-sn-glycero-3-phosphoethanolamine + CO2 [RHEA:20828]
